NLGN1
Organism: Macaca mulatta

Receptors in cell-cell communication lists:
NRXN1: listed by ConnectomeDB2025; inferred from the human pair; PMID 14522992, 16242404, 8576240
NRXN2: listed by ConnectomeDB2025; inferred from the human pair; PMID 7736595, 8576240
NRXN3: listed by ConnectomeDB2025; inferred from the human pair; PMID 8576240